Penicillin and cephalosporin biosynthesis - Gemmatimonas aurantiaca
KEGG pathway gau00311
Organism: Gemmatimonas aurantiaca (Prokaryotes > Bacteria > Gemmatimonadota > Gemmatimonas)
Genes are placed on KEGG's reference pathway by orthology. The organism may not use every step.
Class: Metabolism > Biosynthesis of other secondary metabolites

Reactions
* Penicillin => 6-Aminopenicillanate. Penicillin + H2O <=> Carboxylate + 6-Aminopenicillanate (R02170, EC 3.5.1.11). Catalysed by penicillin G amidase: GAU_1375, GAU_3048.
* Penicillin => Penicilloic acid. Penicillin + H2O <=> Penicilloic acid (R06363, EC 3.5.2.6). Catalysed by beta-lactamase class A: GAU_3209.
